Ergosterol biosynthesis in Pestalotiopsis fici W106-1

Class: Steroid metabolism. Proteins placed by automatic annotation (unreviewed entries).

Other members. Genes: PFICI_14007 (W3WMU5), PFICI_09451 (W3X0D2)
